MapMan bin: Cell wall organisation > lignin > monolignol biosynthesis > Cyt-P450 hydroxylase electron supply
Species: Brassica oleracea
Database: MapMan bin assignment (PLAZA 5.0)
Identifier: 21.6.1.10
Parent bin: Cell wall organisation > lignin > monolignol biosynthesis
Child terms with annotated genes: Cell wall organisation > lignin > monolignol biosynthesis > Cyt-P450 hydroxylase electron supply > NADPH:cytochrome P450 reductase (CPR) (6)

Cell wall organisation > lignin > monolignol biosynthesis > Cyt-P450 hydroxylase electron supply > NADPH:cytochrome P450 reductase (CPR) (6):
BolC1t01911H, BolC1t01910H, BolC1t00875H, BolC7t46229H, BolC3t21193H, BolC7t45855H
